Organism: Brettanomyces naardenensis. Proteins placed by automatic annotation (unreviewed entries).

Sub-pathway: CTP from cytidine
Step 1 of 3: uridine/cytidine kinase (EC 2.7.1.48). Genes: BRENAR_LOCUS3066 (A0A448YN09)
  cytidine + ATP = CMP + ADP + H(+) [RHEA:24674]
  uridine + ATP = UMP + ADP + H(+) [RHEA:16825]

Pathway: CTP biosynthesis via salvage pathway (pyrimidine metabolism) in Brettanomyces naardenensis.
